Starch and sucrose metabolism in Bradyrhizobium japonicum WSM2793
Subsystem of AGORA2 Bradyrhizobium japonicum WSM2793, a genome-scale metabolic model of Bradyrhizobium japonicum WSM2793, version 2.01. It holds 15 reactions and 15 genes.

reaction | equation | compartment | EC | gene rule | PMID
1,4-beta-D-Glucan glucohydrolase | cellobiose + H2O → 2 D-glucose | cytosol | 3.2.1.21 | A3AS_RS0127195 | -
beta-glucosidase (methyl-alpha-D-glucoside) | H2O + alpha-Methyl-D-glucoside ⇌ D-glucose + methanol | cytosol | 3.2.1.21 | A3AS_RS0127195 | -
beta-glucosidase | H2O + beta-Methylglucoside ⇌ D-glucose + methanol | cytosol | 3.2.1.21 | A3AS_RS0127195 | -
glycogen synthase (ADPGlc) | ADP alpha-D-glucoside(2-) → ADP + Glycogen + H+ | cytosol | 2.4.1.21 | A3AS_RS0122215 or A3AS_RS0138480 or A3AS_RS0134025 | -
glycogen phosphorylase | Glycogen + phosphate → D-Glucose 1-phosphate | cytosol | - | A3AS_RS0104355 | -
Glucose-1-phosphate cytidylyltransferase (EC 2.7.7.33) | CTP + D-Glucose 1-phosphate + H+ ⇌ CDPglucose + Diphosphate | cytosol | 2.7.7.33 | A3AS_RS0109955 | -
Amylomaltase (maltotriose) | Maltose + maltotriose → D-glucose + Maltotetraose | cytosol | 2.4.1.25 | A3AS_RS0115665 | -
Amylomaltase (maltotetraose) | Maltose + Maltotetraose → D-glucose + maltopentaose | cytosol | 2.4.1.25 | A3AS_RS0115665 | -
Amylomaltase (maltopentaose) | Maltose + maltopentaose → D-glucose + Maltohexaose | cytosol | 2.4.1.25 | A3AS_RS0115665 | -
Amylomaltase (maltohexaose) | Maltose + Maltohexaose → D-glucose + maltoheptaose | cytosol | 2.4.1.25 | A3AS_RS0115665 | -
Alpha-Glucosidase | H2O + Maltose → 2 D-glucose | cytosol | 3.2.1.20 | A3AS_RS43335 | -
maltose trehalose isomerase | Trehalose ⇌ Maltose | cytosol | 5.4.99.16 | A3AS_RS0120895 or A3AS_RS0115655 | -
trehalose-6-phosphate hydrolase | H2O + alpha,alpha-Trehalose 6-phosphate → D-Glucose 6-phosphate + D-glucose | cytosol | 3.2.1.93 | A3AS_RS0126760 or A3AS_RS0120890 | -
alpha,alpha-trehalose-phosphate synthase (UDP-forming) | D-Glucose 6-phosphate + UDPglucose → H+ + alpha,alpha-Trehalose 6-phosphate + UDP | cytosol | 2.4.1.15 | A3AS_RS0137400 or A3AS_RS0131305 | -
trehalose-phosphatase | H2O + alpha,alpha-Trehalose 6-phosphate → phosphate + Trehalose | cytosol | 3.1.3.12 | A3AS_RS0137395 | -